Organism: Phyllobacterium phragmitis. Proteins placed by automatic annotation (unreviewed entries).

Other members. Genes: lspA (C5748_11730, A0A2S9IS82)

Pathway: lipoprotein biosynthesis (signal peptide cleavage) (protein modification) in Phyllobacterium phragmitis.
